Phylloquinone biosynthesis in Phormidesmis priestleyi ULC007

Class: Cofactor biosynthesis. Proteins placed by automatic annotation (unreviewed entries).

Member: o-succinylbenzoate synthase (EC 4.2.1.113). Genes: menC (C7B65_02320, A0A2T1DLZ7)
  (1R,6R)-6-hydroxy-2-succinyl-cyclohexa-2,4-diene-1-carboxylate = 2-succinylbenzoate + H2O [RHEA:10196]
Member: 2-succinyl-5-enolpyruvyl-6-hydroxy-3-cyclohexene-1-carboxylic-acid synthase (EC 2.2.1.9). Genes: menD (C7B65_02345, A0A2T1DLU3)
  isochorismate + 2-oxoglutarate + H(+) = 5-enolpyruvoyl-6-hydroxy-2-succinyl-cyclohex-3-ene-1-carboxylate + CO2 [RHEA:25593]
Member: 2-succinyl-6-hydroxy-2,4-cyclohexadiene-1-carboxylate synthase (EC 4.2.99.20). Genes: menH (C7B65_16410, A0A2T1DCI0)
  5-enolpyruvoyl-6-hydroxy-2-succinyl-cyclohex-3-ene-1-carboxylate = (1R,6R)-6-hydroxy-2-succinyl-cyclohexa-2,4-diene-1-carboxylate + pyruvate [RHEA:25597]
Member: 1,4-dihydroxy-2-naphthoyl-CoA hydrolase (EC 3.1.2.28). Genes: C7B65_08895 (A0A2T1DI52)
  1,4-dihydroxy-2-naphthoyl-CoA + H2O = 1,4-dihydroxy-2-naphthoate + CoA + H(+) [RHEA:26309]
Member: 1,4-dihydroxy-2-naphthoyl-CoA synthase (EC 4.1.3.36). Genes: menB (C7B65_02350, A0A2T1DLS6)
  2-succinylbenzoyl-CoA + H(+) = 1,4-dihydroxy-2-naphthoyl-CoA + H2O [RHEA:26562]
Member: demethylphylloquinol methyltransferase (EC 2.1.1.329). Genes: menG (C7B65_14460, A0A2T1DDY1)
  demethylphylloquinol + S-adenosyl-L-methionine = phylloquinol + S-adenosyl-L-homocysteine + H(+) [RHEA:40551]
Member: 2-carboxy-1,4-naphthoquinone phytyltransferase (EC 2.5.1.130). Genes: menA (C7B65_02325, A0A2T1DLV9)
  2-carboxy-1,4-naphthoquinone + phytyl diphosphate + H(+) = demethylphylloquinone + CO2 + diphosphate [RHEA:47740]
